Beta-alanine metabolism in Sus scrofa
Subsystem of 9823 (GEMsforTrophicLevels), a genome-scale metabolic model of Sus scrofa. It holds 17 reactions and 22 genes.

- H2O + O2 + spermine => 3-amino-propanal + H2O2 + spermidine in the cytosol. HMR_4078 (EC 1.5.3.17), encoded by SMOX.
- 3-amino-propanal + H2O + NADP+ => beta-alanine + 2 H+ + NADPH in the cytosol. Aldehyde Dehydrogenase (NAD+) (EC 1.2.1.3), encoded by ALDH1B1 or ALDH9A1 or ALDH2 or ALDH7A1 or ALDH3A2.
- ATP + beta-alanine + histidine => AMP + carnosine + H+ + PPi in the cytosol. HMR_4425 (EC 6.3.2.11), encoded by CARNS1. PMID 448355, 487087.
- carnosine + H2O => beta-alanine + histidine in the cytosol. HMR_4427 (EC 3.4.13.3, 3.4.13.20), encoded by CNDP1 or CNDP2. PMID 2334521, 4026801.
- 3-amino-propanal + H2O + NAD+ => beta-alanine + 2 H+ + NADH in the cytosol. HMR_7993 (EC 1.2.1.3), encoded by ALDH1B1 or ALDH9A1 or ALDH2 or ALDH7A1 or ALDH3A2.
- H2O + O2 + spermidine => 1,3-diaminopropane + 4-aminobutanal + H2O2 in the cytosol. HMR_7991, no gene assigned.
- 1,3-diaminopropane + H2O + O2 => 3-amino-propanal + H+ + H2O2 + NH3 in the cytosol. HMR_7992 (EC 1.4.3.6, 1.4.3.21, 1.4.3.22), encoded by AOC1 or LOC110256000 or AOC2 or LOC100520329.
- 1,3-diaminopropane + H2O + O2 => 3-amino-propanal + H2O2 + NH4+ in the cytosol. 1, 3-Diaminopropane:Oxygen Oxidoreductase (Deaminating) (EC 1.4.3.6), encoded by AOC1 or LOC110256000 or AOC2 or LOC100520329. PMID 15035803, 8920635, 9653080.
- 4-aminobutanal + H2O + NAD+ => 4-aminobutyrate + 2 H+ + NADH in the cytosol. HMR_4689, encoded by ALDH9A1.
- aspartate + H+ => beta-alanine + CO2 in the cytosol. HMR_4174 (EC 4.1.1.11, 4.1.1.15), encoded by GAD2 or GAD1. PMID 10411630, 12887686, 1516767, 2878977, 6387051, 6707648.
- 3-oxopropanoate + glutamate <=> AKG + beta-alanine in the mitochondria. HMR_4330 (EC 2.6.1.55, 2.6.1.19), encoded by ABAT. PMID 10447691, 23842, 3113494, 3132542, 4154214, 4719123, 7851425.
- 3-ureidopropionate + H+ + H2O => beta-alanine + CO2 + NH3 in the cytosol. HMR_4347 (EC 3.5.1.6), encoded by UPB1. PMID 10542323, 15638804, 3678231.
- 4-aminobutanal + H2O + NAD+ => 4-aminobutyrate + 2 H+ + NADH in the mitochondria. HMR_4688 (EC 1.2.1.3, 1.2.1.19), encoded by ALDH1B1 or ALDH9A1 or ALDH2 or ALDH7A1 or ALDH3A2. PMID 2925663, 8155713, 8269919, 8786138, 9417993.
- acrylyl-CoA + H2O <=> 3-hydroxypropionyl-CoA in the mitochondria. HMR_4735 (EC 4.2.1.17), encoded by HADHA and ECHS1 and EHHADH. PMID 10671535.
- H2O + 3-hydroxypropionyl-CoA => CoA + H+ + hydracrylate in the cytosol. 3-Hydroxyisobutyryl-Coenzyme A Hydrolase (EC 3.1.2.4), encoded by HIBCH. PMID 8824301.
- H2O + NAD+ + 3-amino-propanal => beta-alanine + 2 H+ + NADH in the mitochondria. Beta-Aminopropion Aldehyde:NAD+ Oxidoreductase, Mitochondrial (EC 1.5.1.12), encoded by ALDH1B1 or ALDH2 or ALDH4A1.
- H2O + acrylyl-CoA => 3-hydroxypropionyl-CoA in the peroxisome. Propenoyl Coenzyme A Hydrolase, Peroxisomal (EC 4.2.1.17), encoded by EHHADH. PMID 8188243.